A KEGG organism pathway
Organism: Leptopilina boulardi (Eukaryotes > Animals > Insects > Hymenoptera)
Derived from the reference map by orthology, which does not show that the pathway is active here.
Only part of this genome's gene assignments is listed here.

## Genes
* Sptr (127280876): sepiapterin reductase [K00072; EC 1.1.1.153]
* Dhpr (127282397): dihydropteridine reductase [K00357; EC 1.5.1.34]
* ple (127282433): tyrosine 3-monooxygenase [K00501; EC 1.14.16.2]
* Pi3K92E (127279254): phosphatidylinositol-4,5-bisphosphate 3-kinase catalytic subunit alpha/beta/delta [K00922; EC 2.7.1.153]
* 127285344: proprotein convertase subtilisin/kexin type 1 [K01359; EC 3.4.21.93]
* Pu (127289409): GTP cyclohydrolase IA [K01495; EC 3.5.4.16]
* purple (127276657): 6-pyruvoyltetrahydropterin/6-carboxytetrahydropterin synthase [K01737; EC 4.2.3.12, 4.1.2.50]
* Pi3K21B (127288195): phosphoinositide-3-kinase regulatory subunit alpha/beta/delta [K02649]
* 127286927: glycogen synthase kinase-3 beta isoform X1 [K03083; EC 2.7.11.26]
* Hsc70-4 (127284176): heat shock 70 kDa protein cognate 4 [K03283]
* 127286650: heat shock protein 70 B2-like [K03283]
* 127286651: heat shock protein 70 B2-like [K03283]
* 127286652: heat shock protein 70 B2-like [K03283]
* 127288213: heat shock 70 kDa protein cognate 4-like [K03283]
* 127281809: heat shock protein 83-like [K04079]
* 127282844: heat shock protein 83 [K04079]
* 127282468: adrenergic receptor beta-1 [K04141]
* Dop2R (127279505): dopamine receptor D2 [K04145]
* 127276701: arginine vasopressin receptor 1B [K04227]
* Ggamma1 (127288780): guanine nucleotide-binding protein G(I)/G(S)/G(O) subunit gamma-12 [K04347]
* Dsor1 (127285676): dual specificity mitogen-activated protein kinase kinase dSOR1 [K04368; EC 2.7.12.2]
* rl (127287649): mitogen-activated protein kinase 1 [K04371; EC 2.7.11.24]
* hop (127285440): tyrosine-protein kinase hopscotch [K04447; EC 2.7.10.2]
* Jra (127290486): transcription factor Jun [K04448]
* Akt (127283753): RAC-gamma serine/threonine-protein kinase [K04456; EC 2.7.11.1]
* 127284552: CREB-binding protein-like isoform X1 [K04498; EC 2.3.1.48]
* Med (127282625): mothers against decapentaplegic homolog 4 [K04501]
* Galphao (127291287): guanine nucleotide-binding protein G(o) subunit alpha [K04534]
* Gbeta13F (127290019): guanine nucleotide-binding protein G(I)/G(S)/G(T) subunit beta-1 [K04536]
* Gbeta5 (127282017): guanine nucleotide-binding protein subunit beta-5 [K04539]
* Ggamma30A (127288160): guanine nucleotide-binding protein G(I)/G(S)/G(O) subunit gamma-13 [K04547]
* Dh44-R1 (127289094): corticotropin releasing hormone receptor 1 [K04578]
* Galphai (127283228): guanine nucleotide-binding protein G(i) subunit alpha [K04630]
* Galphas (127286295): guanine nucleotide-binding protein G(s) subunit alpha [K04632]
* Galphaq (127289894): guanine nucleotide-binding protein G(q) subunit alpha [K04634]
* sax (127278400): activin receptor type-1-like [K04675; EC 2.7.11.30]
* Ca-alpha1D (127280959): voltage-dependent calcium channel L type alpha-1D [K04851]
* slo (127289936): potassium large conductance calcium-activated channel subfamily M alpha member 1 [K04936]
* Lcch3 (127281380): gamma-aminobutyric acid receptor subunit beta-like [K05181]
* Rdl (127282388): gamma-aminobutyric acid receptor subunit beta isoform X1 [K05181]
* GluRIB (127282384): glutamate receptor 3 [K05199]
* Nmdar1 (127283083): glutamate receptor ionotropic, NMDA 1 [K05208]
* Nmdar2 (127287581): glutamate receptor ionotropic, NMDA 2B [K05210]
* 127280644: uncharacterized protein LOC127280644 [K05459]
* 127290006: 1-phosphatidylinositol 4,5-bisphosphate phosphodiesterase-like [K05858; EC 3.1.4.11]
* CrebB (127281662): cyclic AMP-responsive element-binding protein 1 isoform X1 [K05870]
* HDAC1 (127286119): histone deacetylase HDAC1 [K06067; EC 3.5.1.98]
* 127286693: histone deacetylase HDAC1-like [K06067; EC 3.5.1.98]
* Hsl (127279753): hormone-sensitive lipase [K07188; EC 3.1.1.79]
* SREBP (127287598): sterol regulatory element-binding protein 1 [K07197]
* Tor (127290534): serine/threonine-protein kinase mTOR isoform X1 [K07203; EC 2.7.11.1]
* 127285610: tubulin beta-4B chain-like [K07375]
* 127286280: tubulin beta chain-like [K07375]
* 127286281: tubulin beta chain-like [K07375]
* 127286329: tubulin beta chain-like isoform X1 [K07375]
* 127286350: tubulin beta-1 chain [K07375]
* 127290801: tubulin beta chain-like [K07375]
* Adcy2 (127279196): adenylate cyclase 2 [K08042; EC 4.6.1.1]
* Ac3 (127276842): adenylate cyclase 3 [K08043; EC 4.6.1.1]
* kar (127289916): MFS transporter, MCT family, solute carrier family 16 (monocarboxylic acid transporters), member 10 [K08187]
* Hr38 (127280896): probable nuclear hormone receptor HR38 [K08558]
* 127281631: GATA-binding factor A-like isoform X1 [K09183]
* 127281420: homeobox protein Nkx-2.4 [K09342]
* Lim3 (127280088): LIM/homeobox protein Lhx3 isoform X1 [K09374]
* CycD (127286574): G1/S-specific cyclin-D2 [K10151]
* Stat92E (127288127): signal transducer and activator of transcription 5B isoform X1 [K11224]
* 127276706: 17beta-estradiol 17-dehydrogenase / 3alpha(17beta)-hydroxysteroid dehydrogenase (NAD+) / 3-oxoacyl-[acyl-carrier protein] reductase alpha subunit [K13370; EC 1.1.1.62, 1.1.1.239]
* Duox (127287382): dual oxidase [K13411; EC 1.6.3.1, 1.11.1.-]
* put (127284073): activin receptor type-2B [K13596; EC 2.7.11.30]
* MED14 (127284077): mediator of RNA polymerase II transcription subunit 14 isoform X1 [K15156]
* 127288577: GATA-binding factor 2-like [K17894]
* Smox (127290283): mothers against decapentaplegic homolog 3 [K23605]

This pathway is map04900 - Leptopilina boulardi.
KEGG pathway lbd04900
